A KEGG organism pathway
Organism: Paenibacillus marchantiae (Prokaryotes > Bacteria > Bacilli > Paenibacillus)
Projected from a reference pathway through KEGG orthologs, so not all of it need apply to this organism.

[Genes]
PTQ21_02340: MraY family glycosyltransferase [K02851; EC 2.7.8.33, 2.7.8.35]

Name of this pathway: O-Antigen repeat unit biosynthesis - Paenibacillus marchantiae
KEGG pathway pmah00542
Class: Metabolism > Glycan biosynthesis and metabolism
